One subsystem of Gut microbiome atlas model msp_0876, a genome-scale metabolic model of unclassified Oscillospiraceae (metagenomic species pangenome msp_0876): 3 reactions.
The model file names no subsystems; reactions are grouped by the subsystem or pathway that their identifiers have in BiGG, VMH, KEGG or MetaCyc, so a group may be only a fragment of its pathway.

1. L-Phenylalanine:2-oxoglutarate aminotransferase, EC 2.6.1.1, 2.6.1.1, 2.6.1.9, 2.6.1.5, 2.6.1.57, 2.6.1.58, 2.6.1.9
   2-Oxoglutarate + L-Phenylalanine <-> L-Glutamate + Phenylpyruvate  (cytosol)

2. N-Benzoylglycine amidohydrolase, EC 3.5.1.32
   H2O + Hippurate <-> Glycine + Benzoate  (cytosol)

3. Phenylpropanoate:NAD+ delta2-oxidoreductase, EC 1.3.1.31
   NADH + H+ + (E)-Cinnamate -> NAD + Phenylpropanoate  (cytosol)

Subsystem: Phenylalanine metabolism